Gluconeogenesis in Streptomyces ipomoeae 91-03

Class: Carbohydrate biosynthesis. Proteins placed by automatic annotation (unreviewed entries).

Member: phosphoenolpyruvate carboxykinase (GTP) (EC 4.1.1.32). Genes: pckG (STRIP9103_06329, L1KMR8)
  oxaloacetate + GTP = phosphoenolpyruvate + GDP + CO2 [RHEA:10388]
Member: fructose-bisphosphatase (EC 3.1.3.11). Genes: glpX (STRIP9103_06404, L1KXK0)
  beta-D-fructose 1,6-bisphosphate + H2O = beta-D-fructose 6-phosphate + phosphate [RHEA:11064]
Member: pyruvate, water dikinase (EC 2.7.9.2). Genes: STRIP9103_09228 (L1KXM9)
  pyruvate + ATP + H2O = phosphoenolpyruvate + AMP + phosphate + 2 H(+) [RHEA:11364]
Member: glucose-6-phosphate isomerase (EC 5.3.1.9). Genes: pgi_2 (STRIP9103_02086, L1L6J7), pgi_1 (STRIP9103_08390, L1L838)
  alpha-D-glucose 6-phosphate = beta-D-fructose 6-phosphate [RHEA:11816]
Member: triose-phosphate isomerase (EC 5.3.1.1). Genes: tpiA (STRIP9103_02090, L1L5H0)
  D-glyceraldehyde 3-phosphate = dihydroxyacetone phosphate [RHEA:18585]
